Organism: Tarenaya hassleriana
Source: MapMan bin assignment (PLAZA 5.0)

Genes assigned to this bin (2):
- THA.LOC104800195
- THA.LOC104808839

MapMan bin: Lipid metabolism > lipid trafficking > endoplasmic reticulum-plastid lipid transfer > long-chain acyl-CoA synthetase (LACS9)
Identifier: 5.8.2.5
Parent bin: Lipid metabolism > lipid trafficking > endoplasmic reticulum-plastid lipid transfer
